One subsystem of ecHepG2_batch (ecModels, ecHepG2), a genome-scale metabolic model of Homo sapiens: 119 reactions and 17 genes.

1. HMR_7300
   (alpha-D-mannosyl)7-beta-D-mannosyl-diacetylchitobiosyl-L-asparagine, isoform B (protein) [endoplasmic reticulum] -> (alpha-D-mannosyl)7-beta-D-mannosyl-diacetylchitobiosyl-L-asparagine, isoform B (protein) [Golgi apparatus]

2. HMR_7307
   (alpha-D-mannosyl)8-beta-D-mannosyl-diacetylchitobiosyl-L-asparagine (protein) [endoplasmic reticulum] -> (alpha-D-mannosyl)8-beta-D-mannosyl-diacetylchitobiosyl-L-asparagine (protein) [Golgi apparatus]

3. HMR_1269
   10,11-dihydro-LTB4-CoA [cytosol] -> 10,11-dihydro-LTB4-CoA [endoplasmic reticulum]

4. HMR_4860
   inositol [cytosol] -> inositol [endoplasmic reticulum]

5. HMR_4894
   O2 [cytosol] -> O2 [endoplasmic reticulum]

6. HMR_4906
   ADP [endoplasmic reticulum] + ATP [cytosol] -> ADP [cytosol] + ATP [endoplasmic reticulum]

7. HMR_6388
   Pi [endoplasmic reticulum] + PPi [cytosol] -> Pi [cytosol] + PPi [endoplasmic reticulum]

8. HMR_7272
   dolichyl-phosphate-D-mannose [cytosol] -> dolichyl-phosphate-D-mannose [endoplasmic reticulum]

9. HMR_7273
   G00006 [cytosol] -> G00006 [endoplasmic reticulum]

10. HMR_7789
   FADH2 [cytosol] -> FADH2 [endoplasmic reticulum]

11. (reversible)
   O2 [endoplasmic reticulum] -> O2 [cytosol]

12. (reversible)
   Pi [cytosol] + PPi [endoplasmic reticulum] -> Pi [endoplasmic reticulum] + PPi [cytosol]

13. HMR_1593
   7alpha,12alpha-dihydroxycholest-4-en-3-one [cytosol] -> 7alpha,12alpha-dihydroxycholest-4-en-3-one [endoplasmic reticulum]

14. (reversible)
   7alpha,12alpha-dihydroxycholest-4-en-3-one [endoplasmic reticulum] -> 7alpha,12alpha-dihydroxycholest-4-en-3-one [cytosol]

15. HMR_1695
   3alpha,7alpha-dihydroxy-5beta-cholestanate [cytosol] -> 3alpha,7alpha-dihydroxy-5beta-cholestanate [endoplasmic reticulum]

16. (reversible)
   3alpha,7alpha-dihydroxy-5beta-cholestanate [endoplasmic reticulum] -> 3alpha,7alpha-dihydroxy-5beta-cholestanate [cytosol]

17. HMR_1809
   5beta-cholestan-3alpha,7alpha,12alpha-triol [cytosol] -> 5beta-cholestan-3alpha,7alpha,12alpha-triol [endoplasmic reticulum]

18. (reversible)
   5beta-cholestan-3alpha,7alpha,12alpha-triol [endoplasmic reticulum] -> 5beta-cholestan-3alpha,7alpha,12alpha-triol [cytosol]

19. HMR_0461
   PC-LD pool [cytosol] -> PC-LD pool [endoplasmic reticulum]
   Genes: PCTP

20. (reversible)
   PC-LD pool [endoplasmic reticulum] -> PC-LD pool [cytosol]
   Genes: PCTP

21. HMR 0467
   PI pool [cytosol] -> PI pool [endoplasmic reticulum]

22. (reversible)
   PI pool [endoplasmic reticulum] -> PI pool [cytosol]

23. HMR_1035
   GSH [cytosol] -> GSH [endoplasmic reticulum]

24. (reversible)
   GSH [endoplasmic reticulum] -> GSH [cytosol]

25. HMR 1311
   prostaglandin H2 [cytosol] -> prostaglandin H2 [endoplasmic reticulum]

26. (reversible)
   prostaglandin H2 [endoplasmic reticulum] -> prostaglandin H2 [cytosol]

27. HMR_1672
   7alpha-hydroxycholest-4-en-3-one [cytosol] -> 7alpha-hydroxycholest-4-en-3-one [endoplasmic reticulum]

28. (reversible)
   7alpha-hydroxycholest-4-en-3-one [endoplasmic reticulum] -> 7alpha-hydroxycholest-4-en-3-one [cytosol]

29. HMR_2554
   leukotriene B5 [cytosol] -> leukotriene B5 [endoplasmic reticulum]

30. (reversible)
   leukotriene B5 [endoplasmic reticulum] -> leukotriene B5 [cytosol]

31. HMR_4765
   bilirubin [cytosol] -> bilirubin [endoplasmic reticulum]

32. (reversible)
   bilirubin [endoplasmic reticulum] -> bilirubin [cytosol]

33. HMR_4878
   UDP-glucose [cytosol] -> UDP-glucose [endoplasmic reticulum]

34. (reversible)
   UDP-glucose [endoplasmic reticulum] -> UDP-glucose [cytosol]

35. HMR_4880
   UDP-glucuronate [cytosol] + UMP [endoplasmic reticulum] -> UDP-glucuronate [endoplasmic reticulum] + UMP [cytosol]
   Genes: SLC35D1

36. (reversible)
   UDP-glucuronate [endoplasmic reticulum] + UMP [cytosol] -> UDP-glucuronate [cytosol] + UMP [endoplasmic reticulum]
   Genes: SLC35D1

37. HMR_4881
   UDP-N-acetylglucosamine [cytosol] + UMP [endoplasmic reticulum] -> UDP-N-acetylglucosamine [endoplasmic reticulum] + UMP [cytosol]
   Genes: SLC35D2

38. HMR 6385
   UDP-galactose [cytosol] + UMP [endoplasmic reticulum] -> UDP-galactose [endoplasmic reticulum] + UMP [cytosol]
   Genes: SLC35A2

39. HMR_4942
   formate [cytosol] -> formate [endoplasmic reticulum]
   Genes: SLC19A1

40. (reversible)
   formate [endoplasmic reticulum] -> formate [cytosol]
   Genes: SLC19A1

41. HMR_5027
   glucose [cytosol] -> glucose [endoplasmic reticulum]
   Genes: SLC2A1

42. (reversible)
   glucose [endoplasmic reticulum] -> glucose [cytosol]
   Genes: SLC2A1

43. HMR_6386
   glucose-6-phosphate [cytosol] + Pi [endoplasmic reticulum] -> glucose-6-phosphate [endoplasmic reticulum] + Pi [cytosol]
   Genes: SLC37A4

44. (reversible) (No1)
   glucose-6-phosphate [endoplasmic reticulum] + 8.3417e-08 prot_P06744 [extracellular] -> glucose-6-phosphate [cytosol]
   Genes: GPI

45. (No1)
   glucose-6-phosphate [cytosol] + 8.3417e-08 prot_P06744 [extracellular] -> glucose-6-phosphate [endoplasmic reticulum]
   Genes: GPI

46. HMR_6425
   alpha-tocotrienol [cytosol] -> alpha-tocotrienol [endoplasmic reticulum]

47. (reversible)
   alpha-tocotrienol [endoplasmic reticulum] -> alpha-tocotrienol [cytosol]

48. HMR_6440
   gamma-tocotrienol [cytosol] -> gamma-tocotrienol [endoplasmic reticulum]

49. (reversible)
   gamma-tocotrienol [endoplasmic reticulum] -> gamma-tocotrienol [cytosol]

50. HMR_6463
   gamma-tocopherol [cytosol] -> gamma-tocopherol [endoplasmic reticulum]

51. (reversible)
   gamma-tocopherol [endoplasmic reticulum] -> gamma-tocopherol [cytosol]

52. HMR_6475
   alpha-tocopherol [cytosol] -> alpha-tocopherol [endoplasmic reticulum]

53. (reversible)
   alpha-tocopherol [endoplasmic reticulum] -> alpha-tocopherol [cytosol]

54. HMR 6629
   retinol [cytosol] -> retinol [endoplasmic reticulum]

55. (reversible)
   retinol [endoplasmic reticulum] -> retinol [cytosol]

56. HMR_6797
   triiodothyronine [cytosol] -> triiodothyronine [endoplasmic reticulum]

57. (reversible)
   triiodothyronine [endoplasmic reticulum] -> triiodothyronine [cytosol]

58. HMR_7262
   dolichol [cytosol] -> dolichol [endoplasmic reticulum]

59. (reversible)
   dolichol [endoplasmic reticulum] -> dolichol [cytosol]

60. HMR_7649
   estradiol-17beta 3-glucuronide [cytosol] -> estradiol-17beta 3-glucuronide [endoplasmic reticulum]
   Genes: SLCO4A1

61. (reversible)
   estradiol-17beta 3-glucuronide [endoplasmic reticulum] -> estradiol-17beta 3-glucuronide [cytosol]
   Genes: SLCO4A1

62. HMR 7944
   estrone 3-sulfate [cytosol] -> estrone 3-sulfate [endoplasmic reticulum]

63. (reversible)
   estrone 3-sulfate [endoplasmic reticulum] -> estrone 3-sulfate [cytosol]

64. HMR 7947
   pregnenolone sulfate [cytosol] -> pregnenolone sulfate [endoplasmic reticulum]

65. (reversible)
   pregnenolone sulfate [endoplasmic reticulum] -> pregnenolone sulfate [cytosol]

66. HMR 7949
   cholesterol-sulfate [cytosol] -> cholesterol-sulfate [endoplasmic reticulum]

67. (reversible)
   cholesterol-sulfate [endoplasmic reticulum] -> cholesterol-sulfate [cytosol]

68. HMR_7963
   estrone-glucuronide [cytosol] -> estrone-glucuronide [endoplasmic reticulum]

69. (reversible)
   estrone-glucuronide [endoplasmic reticulum] -> estrone-glucuronide [cytosol]

70. HMR_7966
   androsterone-glucuronide [cytosol] -> androsterone-glucuronide [endoplasmic reticulum]

71. (reversible)
   androsterone-glucuronide [endoplasmic reticulum] -> androsterone-glucuronide [cytosol]

72. HMR_7981
   etiocholan-3alpha-ol-17-one 3-glucuronide [cytosol] -> etiocholan-3alpha-ol-17-one 3-glucuronide [endoplasmic reticulum]

73. (reversible)
   etiocholan-3alpha-ol-17-one 3-glucuronide [endoplasmic reticulum] -> etiocholan-3alpha-ol-17-one 3-glucuronide [cytosol]

74. HMR_7983
   estriol [cytosol] -> estriol [endoplasmic reticulum]

75. (reversible)
   estriol [endoplasmic reticulum] -> estriol [cytosol]

76. HMR_7985
   16-glucuronide-estriol [cytosol] -> 16-glucuronide-estriol [endoplasmic reticulum]

77. (reversible)
   16-glucuronide-estriol [endoplasmic reticulum] -> 16-glucuronide-estriol [cytosol]

78. HMR_7989
   5alpha-dihydrotestosterone-glucuronide [cytosol] -> 5alpha-dihydrotestosterone-glucuronide [endoplasmic reticulum]

79. (reversible)
   5alpha-dihydrotestosterone-glucuronide [endoplasmic reticulum] -> 5alpha-dihydrotestosterone-glucuronide [cytosol]

80. HMR_8058
   ebastine [cytosol] -> ebastine [endoplasmic reticulum]

81. (reversible)
   ebastine [endoplasmic reticulum] -> ebastine [cytosol]

82. HMR_8234
   sphingosine-1-phosphate [cytosol] -> sphingosine-1-phosphate [endoplasmic reticulum]

83. (reversible)
   sphingosine-1-phosphate [endoplasmic reticulum] -> sphingosine-1-phosphate [cytosol]

84. HMR_8239
   sphinganine-1-phosphate [cytosol] -> sphinganine-1-phosphate [endoplasmic reticulum]

85. (reversible)
   sphinganine-1-phosphate [endoplasmic reticulum] -> sphinganine-1-phosphate [cytosol]

86. HMR_8594
   androsterone [cytosol] -> androsterone [endoplasmic reticulum]

87. (reversible)
   androsterone [endoplasmic reticulum] -> androsterone [cytosol]

88. HMR_8851
   testosterone glucuronide [cytosol] -> testosterone glucuronide [endoplasmic reticulum]

89. (reversible)
   testosterone glucuronide [endoplasmic reticulum] -> testosterone glucuronide [cytosol]

90. HMR_8915
   leukotriene B4 [cytosol] -> leukotriene B4 [endoplasmic reticulum]

91. (reversible)
   leukotriene B4 [endoplasmic reticulum] -> leukotriene B4 [cytosol]

92. HMR 9177
   etiocholanolone [cytosol] -> etiocholanolone [endoplasmic reticulum]

93. (reversible)
   etiocholanolone [endoplasmic reticulum] -> etiocholanolone [cytosol]

94. HMR_9732
   glycophosphatidylinositol-(GPI)-anchored-protein-precursor [endoplasmic reticulum] -> glycophosphatidylinositol-(GPI)-anchored-protein-precursor [cytosol]

95. (reversible)
   glycophosphatidylinositol-(GPI)-anchored-protein-precursor [cytosol] -> glycophosphatidylinositol-(GPI)-anchored-protein-precursor [endoplasmic reticulum]

96. HMR 0020
   cholesterol-ester pool [cytosol] -> cholesterol-ester pool [endoplasmic reticulum]

97. (reversible)
   cholesterol-ester pool [endoplasmic reticulum] -> cholesterol-ester pool [cytosol]

98. (arm)
   3alpha,7alpha,12alpha-trihydroxy-5beta-cholestanate -> pmet_HMR_1619  (cytosol)
   Genes: SLC27A5 or SLC27A2

99. (No1)
   pmet_HMR_1619 [cytosol] + 0.00017815 prot_Q9Y2P5 [extracellular] -> 3alpha,7alpha,12alpha-trihydroxy-5beta-cholestanate [endoplasmic reticulum]
   Genes: SLC27A5

100. (reversible) (arm)
   3alpha,7alpha,12alpha-trihydroxy-5beta-cholestanate -> pmet_HMR_1619_REV  (endoplasmic reticulum)
   Genes: SLC27A5 or SLC27A2

101. (reversible) (No1)
   0.00017815 prot_Q9Y2P5 [extracellular] + pmet_HMR_1619_REV [endoplasmic reticulum] -> 3alpha,7alpha,12alpha-trihydroxy-5beta-cholestanate [cytosol]
   Genes: SLC27A5

102. (reversible) (No2)
   0.00023148 prot_O14975 [extracellular] + pmet_HMR_1619_REV [endoplasmic reticulum] -> 3alpha,7alpha,12alpha-trihydroxy-5beta-cholestanate [cytosol]
   Genes: SLC27A2

103. (No2)
   0.00023148 prot_O14975 [extracellular] + pmet_HMR_1619 [cytosol] -> 3alpha,7alpha,12alpha-trihydroxy-5beta-cholestanate [endoplasmic reticulum]
   Genes: SLC27A2

104. (arm)
   TAG-LD pool -> pmet_HMR_0664  (cytosol)
   Genes: DAGLA or DAGLB

105. (No1)
   4.2735e-08 prot_Q9Y4D2 [extracellular] + pmet_HMR_0664 [cytosol] -> TAG-LD pool [endoplasmic reticulum]
   Genes: DAGLA

106. (reversible) (arm)
   TAG-LD pool -> pmet_HMR_0664_REV  (endoplasmic reticulum)
   Genes: DAGLA or DAGLB

107. (reversible) (No1)
   4.2735e-08 prot_Q9Y4D2 [extracellular] + pmet_HMR_0664_REV [endoplasmic reticulum] -> TAG-LD pool [cytosol]
   Genes: DAGLA

108. (reversible) (No2)
   4.2735e-08 prot_Q8NCG7 [extracellular] + pmet_HMR_0664_REV [endoplasmic reticulum] -> TAG-LD pool [cytosol]
   Genes: DAGLB

109. (No2)
   4.2735e-08 prot_Q8NCG7 [extracellular] + pmet_HMR_0664 [cytosol] -> TAG-LD pool [endoplasmic reticulum]
   Genes: DAGLB

110. (arm)
   ceramide pool -> pmet_HMR_0730  (cytosol)
   Genes: VAPA or CERT1 or VAPB or CSNK1G2

111. (No1)
   pmet_HMR_0730 [cytosol] + 0.0003268 prot_Q9P0L0 [extracellular] -> ceramide pool [endoplasmic reticulum]
   Genes: VAPA

112. (reversible) (arm)
   ceramide pool -> pmet_HMR_0730_REV  (endoplasmic reticulum)
   Genes: VAPA or CERT1 or VAPB or CSNK1G2

113. (reversible) (No1)
   0.0003268 prot_Q9P0L0 [extracellular] + pmet_HMR_0730_REV [endoplasmic reticulum] -> ceramide pool [cytosol]
   Genes: VAPA

114. (reversible) (No2)
   0.0003268 prot_Q9Y5P4 [extracellular] + pmet_HMR_0730_REV [endoplasmic reticulum] -> ceramide pool [cytosol]
   Genes: CERT1

115. (reversible) (No3)
   0.0003268 prot_O95292 [extracellular] + pmet_HMR_0730_REV [endoplasmic reticulum] -> ceramide pool [cytosol]
   Genes: VAPB

116. (reversible) (No4)
   0.0003268 prot_P78368 [extracellular] + pmet_HMR_0730_REV [endoplasmic reticulum] -> ceramide pool [cytosol]
   Genes: CSNK1G2

117. (No2)
   0.0003268 prot_Q9Y5P4 [extracellular] + pmet_HMR_0730 [cytosol] -> ceramide pool [endoplasmic reticulum]
   Genes: CERT1

118. (No3)
   pmet_HMR_0730 [cytosol] + 0.0003268 prot_O95292 [extracellular] -> ceramide pool [endoplasmic reticulum]
   Genes: VAPB

119. (No4)
   0.0003268 prot_P78368 [extracellular] + pmet_HMR_0730 [cytosol] -> ceramide pool [endoplasmic reticulum]
   Genes: CSNK1G2

Genes: PCTP, SLC35D1, SLC35D2, SLC19A1, SLC2A1, SLC35A2, SLC37A4, SLCO4A1, SLC27A5, SLC27A2, DAGLA, DAGLB, VAPA, CERT1, VAPB, CSNK1G2, GPI

Subsystem: Transport, endoplasmic reticular